Osmoregulated periplasmic glucan (OPG) biosynthesis in Methylobacterium gnaphalii

Class: Glycan metabolism. Proteins placed by automatic annotation (unreviewed entries).

Other members. Genes: opgG_1 (MGN01_15440, A0A512JIB2), opgG_2 (MGN01_32920, A0A512JNA5)
